Glycerophospholipid metabolism in Zavarzinia aquatilis

Class: Membrane lipid metabolism. Proteins placed by automatic annotation (unreviewed entries).

Member: glycerol-3-phosphate dehydrogenase [NAD(P)(+)] (EC 1.1.1.94); glycerol-3-phosphate dehydrogenase (NAD(+)) (EC 1.1.1.8). Genes: gpsA (DKG74_02635, A0A317EFS5)
  sn-glycerol 3-phosphate + NAD(+) = dihydroxyacetone phosphate + NADH + H(+) [RHEA:11092]
  sn-glycerol 3-phosphate + NADP(+) = dihydroxyacetone phosphate + NADPH + H(+) [RHEA:11096]
